alpha-Linolenic acid metabolism - Gordonia sp. KTR9
KEGG pathway gor00592
Organism: Gordonia sp. KTR9 (Prokaryotes > Bacteria > Actinomycetota > Gordonia)
Projected from a reference pathway through KEGG orthologs, so not all of it need apply to this organism.
Class: Metabolism > Lipid metabolism

## Reactions
* OPC8-CoA => trans-2-Enoyl-OPC8-CoA. OPC8-CoA + FAD <=> trans-2-Enoyl-OPC8-CoA + FADH2 (R07888, EC 1.3.3.6). Catalysed by acyl-CoA oxidase: KTR9_0919.
* 3-Oxo-OPC8-CoA => OPC6-CoA. OPC6-CoA + Acetyl-CoA <=> CoA + 3-Oxo-OPC8-CoA (R07891, EC 2.3.1.16). Catalysed by acetyl-CoA acyltransferase: KTR9_0376, KTR9_1437, KTR9_1550, KTR9_2584, KTR9_2791, fadA5 (KTR9_3903), fadA6 (KTR9_3922).
* OPC6-CoA => trans-2-Enoyl-OPC6-CoA. OPC6-CoA + FAD <=> trans-2-Enoyl-OPC6-CoA + FADH2 (R07892, EC 1.3.3.6). Catalysed by acyl-CoA oxidase: KTR9_0919.
* 3-Oxo-OPC6-CoA => OPC4-CoA. OPC4-CoA + Acetyl-CoA <=> CoA + 3-Oxo-OPC6-CoA (R07895, EC 2.3.1.16). Catalysed by acetyl-CoA acyltransferase: KTR9_0376, KTR9_1437, KTR9_1550, KTR9_2584, KTR9_2791, fadA5, fadA6.
* OPC4-CoA => trans-2-Enoyl-OPC4-CoA. OPC4-CoA + FAD <=> trans-2-Enoyl-OPC4-CoA + FADH2 (R07896, EC 1.3.3.6). Catalysed by acyl-CoA oxidase: KTR9_0919.
* 3-Oxo-OPC4-CoA => (+)-7-Isojasmonic acid CoA. (+)-7-Isojasmonic acid CoA + Acetyl-CoA <=> CoA + 3-Oxo-OPC4-CoA (R07899, EC 2.3.1.16). Catalysed by acetyl-CoA acyltransferase: KTR9_0376, KTR9_1437, KTR9_1550, KTR9_2584, KTR9_2791, fadA5, fadA6.
